# Vitamin B6 metabolism - Halorubrum lacusprofundi
KEGG pathway hla00750
Organism: Halorubrum lacusprofundi (Prokaryotes > Archaea > Methanobacteriota > Halorubrum)
Derived from the reference map by orthology, which does not show that the pathway is active here.
Class: Metabolism > Metabolism of cofactors and vitamins

Reactions
* D-Ribose 5-phosphate + D-Glyceraldehyde 3-phosphate + L-Glutamine => Pyridoxal phosphate. D-Ribose 5-phosphate + D-Glyceraldehyde 3-phosphate + L-Glutamine <=> Pyridoxal phosphate + L-Glutamate + 3 H2O + Orthophosphate (R10089, EC 4.3.3.6). Catalysed by pyridoxal 5'-phosphate synthase pdxS subunit: Hlac_2223; pyridoxal 5'-phosphate synthase pdxT subunit: Hlac_0370.
* O-Phospho-4-hydroxy-L-threonine => 4-Hydroxy-L-threonine. O-Phospho-4-hydroxy-L-threonine + H2O <=> 4-Hydroxy-L-threonine + Orthophosphate (R05086, EC 4.2.3.1). Catalysed by threonine synthase: Hlac_0942, Hlac_1608, Hlac_2719.
* Pyridoxine <=> Pyridoxal. Pyridoxine + NADP+ <=> Pyridoxal + NADPH + H+ (R01708, EC 1.1.1.65). Catalysed by pyridoxine 4-dehydrogenase: Hlac_1321.

Modules complete in this genome
* Pyridoxal phosphate biosynthesis, R5P + glyceraldehyde-3P + glutamine => pyridoxal-P (M00916)
